Phosphatidylethanolamine biosynthesis in Dinoponera quadriceps

Class: Phospholipid metabolism. Proteins placed by automatic annotation (unreviewed entries).

Sub-pathway: phosphatidylethanolamine from CDP-diacylglycerol
Step 2 of 2: phosphatidylserine decarboxylase (EC 4.1.1.65). Genes: LOC106747917 (A0A6P3XSD8)
  a 1,2-diacyl-sn-glycero-3-phospho-L-serine + H(+) = a 1,2-diacyl-sn-glycero-3-phosphoethanolamine + CO2 [RHEA:20828]

Not placed at a step:
Other members. Genes: LOC106743922 (A0A6P3X664)
